L-proline biosynthesis in Mycolicibacterium chitae

Class: Amino-acid biosynthesis. Proteins placed by automatic annotation (unreviewed entries).

Sub-pathway: L-glutamate 5-semialdehyde from L-glutamate
Step 1 of 2: glutamate 5-kinase (EC 2.7.2.11). Genes: proB (NCTC10485_01608, A0A448I4N2)
  L-glutamate + ATP = L-glutamyl 5-phosphate + ADP [RHEA:14877]
Step 2 of 2: glutamate-5-semialdehyde dehydrogenase (EC 1.2.1.41). Genes: proA (NCTC10485_01614, A0A3S4RFW8)
  L-glutamate 5-semialdehyde + phosphate + NADP(+) = L-glutamyl 5-phosphate + NADPH + H(+) [RHEA:19541]

Sub-pathway: L-proline from L-glutamate 5-semialdehyde
Step 1 of 1: pyrroline-5-carboxylate reductase (EC 1.5.1.2). Genes: proC (NCTC10485_04059, A0A448IBM4)
  L-proline + NAD(+) = (S)-1-pyrroline-5-carboxylate + NADH + 2 H(+) [RHEA:14105]
  L-proline + NADP(+) = (S)-1-pyrroline-5-carboxylate + NADPH + 2 H(+) [RHEA:14109]
